AMP biosynthesis via de novo pathway in Dictyobacter arantiisoli

Class: Purine metabolism. Proteins placed by automatic annotation (unreviewed entries).

Sub-pathway: AMP from IMP
Step 1 of 2: adenylosuccinate synthase (EC 6.3.4.4). Genes: purA_3 (KDI_46840, A0A5A5THR0), purA_2 (KDI_43520, A0A5A5THV2), purA_1 (KDI_43300, A0A5A5TI10)
  IMP + L-aspartate + GTP = N(6)-(1,2-dicarboxyethyl)-AMP + GDP + phosphate + 2 H(+) [RHEA:15753]
Step 2 of 2: adenylosuccinate lyase (EC 4.3.2.2). Genes: KDI_38330 (A0A5A5TGW1)
  N(6)-(1,2-dicarboxyethyl)-AMP = fumarate + AMP [RHEA:16853]
  (2S)-2-[5-amino-1-(5-phospho-beta-D-ribosyl)imidazole-4-carboxamido]succinate = 5-amino-1-(5-phospho-beta-D-ribosyl)imidazole-4-carboxamide + fumarate [RHEA:23920]
